One subsystem of EMBL GEMs Paucisalibacillus globulus DSM 18846, a genome-scale metabolic model of Paucisalibacillus globulus DSM 18846: 3 reactions and 7 genes.
The model file names no subsystems; reactions are grouped by the subsystem or pathway that their identifiers have in BiGG, VMH, KEGG or MetaCyc, so a group may be only a fragment of its pathway.

1. Acyl-CoA dehydrogenase (butanoyl-CoA), EC 1.3.99.2
   Crotonoyl-CoA + H+ + NADH => Butanoyl-CoA + NAD+  (cytosol)
   Genes: WP_026907032.1 or WP_026907677.1 or WP_026907748.1 or WP_026907749.1

2. Acyl-CoA dehydrogenase (hexanoyl-CoA), EC 1.3.1.44
   H+ + Trans-Hex-2-enoyl-CoA + NADH => Hexanoyl-CoA (n-C6:0CoA) + NAD+  (cytosol)
   Genes: WP_026907748.1 or WP_026907749.1

3. Fatty acid  CoA ligase  tetradecanoate
   ATP + CoA + Tetradecanoate (n-C14:0) => AMP + Diphosphate + Tetradecanoyl-CoA (n-C14:0CoA)  (cytosol)
   Genes: WP_026906379.1 or WP_026907906.1 or WP_051359471.1

Genes: WP_026907032.1, WP_026907677.1, WP_026907748.1, WP_026907749.1, WP_026906379.1, WP_026907906.1, WP_051359471.1

Subsystem: Fatty Acid Degradation